tetrahydrofolate biosynthesis II

Organism: Quercus suber
Source: CorkoakCyc enzyme list, placed on PMN pathways by enzyme name (computationally predicted pathway/genome database)

Steps:
1. GTP + H2O => H+ + formate + 7,8-dihydroneopterin 3'-triphosphate (EC 3.5.4.16; GTP-CYCLOHYDRO-I-RXN)
   enzyme: GTP cyclohydrolase I, encoded by LOC112020350, LOC111994888, LOC111983851, LOC112033927
2. 7,8-dihydroneopterin 3'-triphosphate + H2O => H+ + 7,8-dihydroneopterin 3'-phosphate + diphosphate (EC 3.6.1.67; H2NEOPTERINP3PYROPHOSPHOHYDRO-RXN)
   enzyme: dihydroneopterin triphosphate diphosphatase, encoded by LOC112040653
3. 7,8-dihydroneopterin 3'-phosphate + H2O => D-erythro-7,8-dihydroneopterin + phosphate (EC 3.6.1; DIHYDRONEOPTERIN-MONO-P-DEPHOS-RXN)
   no enzyme is linked to this step in the database
4. D-erythro-7,8-dihydroneopterin => glycolaldehyde + 6-(hydroxymethyl)-7,8-dihydropterin (EC 4.1.2.25; H2NEOPTERINALDOL-RXN)
   enzyme: dihydroneopterin aldolase, encoded by LOC112002795, LOC112009576, LOC111983393, LOC111997472, LOC112012018, LOC112012538, LOC112014057
5. 6-(hydroxymethyl)-7,8-dihydropterin + ATP => H+ + (7,8-dihydropterin-6-yl)methyl diphosphate + AMP (EC 2.7.6.3; H2PTERIDINEPYROPHOSPHOKIN-RXN)
   enzyme: 2-amino-4-hydroxy-6-hydroxymethyldihydropteridine diphosphokinase, encoded by LOC112002795, LOC111993384, LOC112009576, LOC111983393
6. chorismate + L-glutamine => 4-amino-4-deoxychorismate + L-glutamate (EC 2.6.1.85; PABASYN-RXN)
   enzyme: 4-amino-4-deoxychorismate synthase, encoded by LOC112018866, LOC112000040, LOC112015466
7. 4-amino-4-deoxychorismate => H+ + 4-aminobenzoate + pyruvate (EC 4.1.3.38; ADCLY-RXN)
   enzyme: aminodeoxychorismate lyase, encoded by LOC112017568, LOC112009463, LOC112010844, LOC112031291, LOC112000326, LOC112015336
8. (7,8-dihydropterin-6-yl)methyl diphosphate + 4-aminobenzoate => 7,8-dihydropteroate + diphosphate (EC 2.5.1.15; H2PTEROATESYNTH-RXN)
   enzyme: dihydropteroate synthase, encoded by LOC112002795, LOC111989849, LOC111993384, LOC112009576, LOC111983393
   follows step 5
9. L-glutamate + 7,8-dihydropteroate + ATP => H+ + 7,8-dihydrofolate monoglutamate + phosphate + ADP (EC 6.3.2.12; DIHYDROFOLATESYNTH-RXN)
   enzyme: dihydrofolate synthetase, encoded by LOC112020235, LOC112011275, LOC111987913, LOC112015930, LOC112015933
10. a 7,8-dihydrofolate + NADPH + H+ => a tetrahydrofolate + NADP+ (EC 1.5.1.3; DIHYDROFOLATEREDUCT-RXN)
   enzyme: dihydrofolate reductase, encoded by LOC112021866, LOC112023779, LOC111997045, LOC112011045, LOC111986005, LOC112039302, LOC112040416
11. a tetrahydrofolate + L-glutamate + ATP => a tetrahydrofolate + ADP + phosphate (EC 6.3.2.17; FOLYLPOLYGLUTAMATESYNTH-RXN)
   enzyme: folylpoly-alpha-glutamate synthetase, encoded by LOC111991389, LOC111991390, LOC111991696, LOC112006762, LOC111995980, LOC111995981, LOC111997419, LOC111984156, LOC111997641, LOC111984157
12. 5,6,7,8-tetrahydrofolate + L-glutamate + ATP => 2 H+ + THF-L-glutamate + ADP + phosphate (EC 6.3.2.17; RXN-6102)
   enzyme: Tetrahydrofolate synthase, encoded by LOC111991696, LOC112006762, LOC111995980, LOC111995981, LOC111997419, LOC111997641
   follows step 10
13. UDP-α-D-glucose + 4-aminobenzoate => p-aminobenzoate-β-D-glucopyranosyl ester + UDP (RXN-6142)
   no enzyme is linked to this step in the database
   follows step 7
14. a 5,10-methenyltetrahydrofolate + H2O <=> an N10-formyltetrahydrofolate + H+ (EC 3.5.4.9; METHENYLTHFCYCLOHYDRO-RXN)
   enzyme: methenyltetrahydrofolate cyclohydrolase, encoded by LOC112005718, LOC112021811, LOC112021814, LOC112007710, LOC112024347, LOC112008097, LOC112030900, LOC112031202, LOC112033564, LOC112033934, LOC112037075
15. an N10-formyltetrahydrofolate + ADP + phosphate <=> a tetrahydrofolate + ATP + formate (EC 6.3.4.3; FORMATETHFLIG-RXN)
   enzyme: formate:tetrahydropteroylpolyglutamate ligase, encoded by LOC112008097, LOC112008405, LOC112031202

Genes (57): LOC112020350, LOC111994888, LOC111983851, LOC112033927, LOC112040653, LOC112002795, LOC112009576, LOC111983393, LOC111997472, LOC112012018, LOC112012538, LOC112014057, LOC111993384, LOC112018866, LOC112000040, LOC112015466, LOC112017568, LOC112009463, LOC112010844, LOC112031291, LOC112000326, LOC112015336, LOC111989849, LOC112020235, LOC112011275, LOC111987913, LOC112015930, LOC112015933, LOC112021866, LOC112023779, LOC111997045, LOC112011045, LOC111986005, LOC112039302, LOC112040416, LOC111991389, LOC111991390, LOC111991696, LOC112006762, LOC111995980, LOC111995981, LOC111997419, LOC111984156, LOC111997641, LOC111984157, LOC112005718, LOC112021811, LOC112021814, LOC112007710, LOC112024347, LOC112008097, LOC112030900, LOC112031202, LOC112033564, LOC112033934, LOC112037075, LOC112008405

Identifier: PWY-3742
Pathway class: Folate Biosynthesis
Evidence in the reference record: computational

Summary (from the reference record of this pathway):
General information: Tetrahydrofolate (vitamin B9) and its derivatives, commonly termed folates, are vital cofactors for enzymes mediating one-carbon-transfer reactions [PMID 9190084] [PMID 10785666]. Folates are involved in a wide range of key metabolic functions including the biosynthesis of methionine, purines, thymidylate and panthotenate. In plants folates are also involved in photorespiration, amino acid metabolism and chloroplastic protein biosynthesis [PMID 11960743] [PMID 12644692]. The fluxes through C1 pathways mediated by folates are especially high for methylated compounds such as the secondary metabolites lignin, alkaloids and betaines and for primary metabolites such as choline, pectine and chlorophyll [PMID 11337394]. Although the biosynthetic steps in microbial folate biosynthesis essentially mirror the plant variant several differences are noteworthy. In contrast to the bacteria pathway (superpathway of tetrahydrofolate biosynthesis and salvage) which predominantly takes place in the cytosol, the plant variant of tetrahydrofolate biosynthesis is split between three subcellular compartments [PMID 11960743]. Several plant enzymes involved in the tetrahydrofolate biosynthesis differ from their microbial counterparts with regard to functionality, regulation and composition [PMID 9190084] [PMID 14745019] [PMID 15500462]. Plants prefer the polyglutamylated forms of folates (compare folate polyglutamylation, folate polyglutamylation II) since the turnover rate of those compounds is markedly increased [PMID 9190084] and meets the high demands for folates as observed in plants [PMID 11960743]. In addition the conjugated forms of folate facilitate the retention of the vitamin within the cell and its subcellular compartments [PMID 1916088]. Bacteria, fungi, and plants synthesize folates de novo, but humans are unable to synthesize folate and need a dietary supply. Lack of folate is the most serious vitamin deficiency decease for humans and results in reduced DNA synthesis and cell division rate. Folates are, to a varying degree, all unstable, due to the oxidative cleavage into pteridine and pPABA glutamate moieties which is additionally promoted by light. The high demand for folate in fundamental metabolic processes and their chemical susceptibility to oxygen and light may be part of the difficulties to prevent folate deficiency even in highly developed countries and has aroused intensive research to genetically engineer the folate biosynthetic pathway. Special information: Folates are tripartite molecules and are made up of pterin, p-aminobenzoate (pABA) and glutamate moieties. In plants the pterin moiety is formed from GTP in the cytosol, which couples to pABA (synthesized in plastids) in mitochondria followed by subsequent glutamylation and reduction steps which may take place in cytosol, mitochondria and plastids [PMID 11960743] [PMID 11752472]. The one-carbon units are either attached to the N-5 of the pterin moiety, to the N-10 of the pAPA moiety or are brigded in between those two (e.g. 5,10-methenyl or methylene-THF). Increased efforts in research to unravel the plant folate biosynthesis have recently resulted in the cloning of the missing plant enzymes - aminodeoxychorismate synthase (ADCS) [PMID 14745019], aminodeoxychorismate lyase (ADC lyase) [PMID 15500462] and dihydroneopterin aldolase (DHN aldolase) [PMID 15107504] [PMID 15165863]completing the enzymatic steps in folate biosynthesis. In the pABA branch a reaction unique to plants has been identified, which reversibly converts pABA to its glucose ester by a cytosolic glucosyltransferase. It has been shown that most of the pAPA in plants exists as glucose ester. Although the physiological function of this reaction remains to be elucidated the glucose ester was proposed to be involved in storage and transportation processes of pAPA [PMID 12668665]. The complete set of folate enzymes is only present in mitochondria. However, the recent discovery that folylpolyglutamate synthases are present in cytosol, mitochondria and plastids with each of them encoded by a different gene in Arabidopsis thaliana [PMID 11752472] points to the fact that at least parts of the pathway can be carried out independently in those compartments. Interestingly, the enzyme hydrolyzing the polyglutamylated folates (γ-glutamyl hydrolase) has been found to be an extracellular enzyme in plants [PMID 8912628]. Consequently, the transport and exact conversion of folates and their derivatives within the different cell compartments and their regulation pattern remains to be clarified before successfully attempting the endeavor to genetically engineer this pathway.
